Pentose phosphate pathway in Allolucifera butyrica

Class: Carbohydrate degradation. Proteins placed by automatic annotation (unreviewed entries).

Sub-pathway: D-glyceraldehyde 3-phosphate and beta-D-fructose 6-phosphate from D-ribose 5-phosphate and D-xylulose 5-phosphate (non-oxidative stage)
Step 2 of 3: transaldolase (EC 2.2.1.2). Genes: tal (LUCI_4471, A0A498RDW9)
  D-sedoheptulose 7-phosphate + D-glyceraldehyde 3-phosphate = D-erythrose 4-phosphate + beta-D-fructose 6-phosphate [RHEA:17053]

Sub-pathway: D-ribulose 5-phosphate from D-glucose 6-phosphate (oxidative stage)
Step 1 of 3: glucose-6-phosphate dehydrogenase (NADP(+)) (EC 1.1.1.49); glucose-6-phosphate dehydrogenase [NAD(P)(+)] (EC 1.1.1.363). Genes: zwf (LUCI_2225, A0A498R6J4)
  D-glucose 6-phosphate + NADP(+) = 6-phospho-D-glucono-1,5-lactone + NADPH + H(+) [RHEA:15841]
Step 2 of 3: 6-phosphogluconolactonase (EC 3.1.1.31). Genes: pgl (LUCI_2224, A0A498R7S8)
  6-phospho-D-glucono-1,5-lactone + H2O = 6-phospho-D-gluconate + H(+) [RHEA:12556]
Step 3 of 3: phosphogluconate dehydrogenase (NADP(+)-dependent, decarboxylating) (EC 1.1.1.44). Genes: LUCI_0470 (A0A498R4Z9)
  6-phospho-D-gluconate + NADP(+) = D-ribulose 5-phosphate + CO2 + NADPH [RHEA:10116]
